A KEGG organism pathway
Organism: Shewanella avicenniae (Prokaryotes > Bacteria > other Gammaproteobacteria > Shewanella)
Projected from a reference pathway through KEGG orthologs, so not all of it need apply to this organism.
Only part of this genome's gene assignments is listed here.

## Reactions
- 5-Carboxy-2-pentenoyl-CoA => (3S)-3-Hydroxyadipyl-CoA. 5-Carboxy-2-pentenoyl-CoA + H2O <=> (3S)-3-Hydroxyadipyl-CoA (R06942, EC 4.2.1.17). Catalysed by 3-hydroxyacyl-CoA dehydrogenase / enoyl-CoA hydratase / 3-hydroxybutyryl-CoA epimerase: fadJ (JYB87_11060); 3-hydroxyacyl-CoA dehydrogenase / enoyl-CoA hydratase / 3-hydroxybutyryl-CoA epimerase / enoyl-CoA isomerase: fadB (JYB87_00050).
- (3S)-3-Hydroxyadipyl-CoA => 3-Oxoadipyl-CoA. (3S)-3-Hydroxyadipyl-CoA + NAD+ <=> 3-Oxoadipyl-CoA + NADH + H+ (R06941, EC 1.1.1.35). Catalysed by 3-hydroxyacyl-CoA dehydrogenase / enoyl-CoA hydratase / 3-hydroxybutyryl-CoA epimerase: fadJ; 3-hydroxyacyl-CoA dehydrogenase / enoyl-CoA hydratase / 3-hydroxybutyryl-CoA epimerase / enoyl-CoA isomerase: fadB.

This pathway is Caprolactam degradation - Shewanella avicenniae.
KEGG pathway savi00930
Class: Metabolism > Xenobiotics biodegradation and metabolism
